Organism: Massarina eburnea CBS 473.64. Proteins placed by automatic annotation (unreviewed entries).

Sub-pathway: CTP from UDP
Step 2 of 2: CTP synthase (glutamine hydrolyzing) (EC 6.3.4.2). Genes: P280DRAFT_413337 (A0A6A6RGM5)
  UTP + L-glutamine + ATP + H2O = CTP + L-glutamate + ADP + phosphate + 2 H(+) [RHEA:26426]

Pathway: CTP biosynthesis via de novo pathway (pyrimidine metabolism) in Massarina eburnea CBS 473.64.
